Organism: Selaginella moellendorffii
Source: MapMan bin assignment (PLAZA 5.0)

Genes assigned to this bin (1):
- SMO201G0139

MapMan bin: Coenzyme metabolism > prenylquinone biosynthesis > solanesyl diphosphate synthase activities > solanesyl diphosphate synthase (SPS1/2)
Identifier: 7.8.2.1
Parent bin: Coenzyme metabolism > prenylquinone biosynthesis > solanesyl diphosphate synthase activities
